A KEGG organism pathway
Organism: Acinetobacter piscicola (Prokaryotes > Bacteria > other Gammaproteobacteria > Acinetobacter)
Projected from a reference pathway through KEGG orthologs, so not all of it need apply to this organism.
Only part of this genome's gene assignments is listed here.

[Reactions]
Crotonoyl-CoA => (S)-3-Hydroxybutanoyl-CoA. (S)-3-Hydroxybutanoyl-CoA <=> Crotonoyl-CoA + H2O (R03026, EC 4.2.1.17). Catalysed by 3-hydroxyacyl-CoA dehydrogenase / enoyl-CoA hydratase / 3-hydroxybutyryl-CoA epimerase / enoyl-CoA isomerase: fadB (ACDW34_01560).
(S)-3-Hydroxybutanoyl-CoA <=> Acetoacetyl-CoA. (S)-3-Hydroxybutanoyl-CoA + NAD+ <=> Acetoacetyl-CoA + NADH + H+ (R01975, EC 1.1.1.35). Catalysed by 3-hydroxyacyl-CoA dehydrogenase / enoyl-CoA hydratase / 3-hydroxybutyryl-CoA epimerase / enoyl-CoA isomerase: fadB.
[Dihydrolipoyllysine-residue succinyltransferase] S-glutaryldihydrolipoyllysine => Glutaryl-CoA. Glutaryl-CoA + Enzyme N6-(dihydrolipoyl)lysine <=> CoA + [Dihydrolipoyllysine-residue succinyltransferase] S-glutaryldihydrolipoyllysine (R02571, EC 2.3.1.61). Catalysed by 2-oxoglutarate dehydrogenase E2 component (dihydrolipoamide succinyltransferase): odhB (ACDW34_13570).

Name of this pathway: Lysine degradation - Acinetobacter piscicola
KEGG pathway apis00310
Class: Metabolism > Amino acid metabolism
